AMP biosynthesis via de novo pathway in Grifola frondosa

Class: Purine metabolism. Proteins placed by automatic annotation (unreviewed entries).

Sub-pathway: AMP from IMP
Step 1 of 2: adenylosuccinate synthase (EC 6.3.4.4). Genes: A0H81_00966 (A0A1C7MTD2)
  IMP + L-aspartate + GTP = N(6)-(1,2-dicarboxyethyl)-AMP + GDP + phosphate + 2 H(+) [RHEA:15753]
Step 2 of 2: adenylosuccinate lyase (EC 4.3.2.2). Genes: ADE13 (A0H81_05195, A0A1C7MDS5)
  N(6)-(1,2-dicarboxyethyl)-AMP = fumarate + AMP [RHEA:16853]
  (2S)-2-[5-amino-1-(5-phospho-beta-D-ribosyl)imidazole-4-carboxamido]succinate = 5-amino-1-(5-phospho-beta-D-ribosyl)imidazole-4-carboxamide + fumarate [RHEA:23920]
